One subsystem of Path2Models BMID000000142025, a genome-scale metabolic model of Collimonas fungivorans (strain Ter331): 15 reactions and 21 genes.
The model assigns no subsystems; reactions are grouped by the KEGG pathway of their KEGG reaction, so a group may be only a fragment of its pathway. Arrows are two-way because the pipeline did not curate directions.

reaction | equation | compartment | EC | gene rule | PMID
D-glyceraldehyde-3-phosphate aldose-ketose-isomerase | glycerone phosphate ⇌ D-glyceraldehyde 3-phosphate | intracellular | 5.3.1.1 | CFU_1589 or MetaCyc_GJNH_1597_MONOMER | -
1D-myo-Inositol 3-phosphate phosphohydrolase | H2O + 1D-myo-inositol 3-phosphate(2-) ⇌ myo-inositol + phosphate | intracellular | 3.1.3.25 | CFU_2489 | -
myo-Inositol:NAD+ 2-oxidoreductase | H(+) + NADH(2-) + 2,4,6/3,5-pentahydroxycyclohexanone ⇌ myo-inositol + NAD(+) | intracellular | 1.1.1.18 | CFU_1934 or CFU_1935 | -
1D-myo-Inositol 4-phosphate phosphohydrolase | H2O + 1D-myo-inositol 4-phosphate(2-) ⇌ myo-inositol + phosphate | intracellular | 3.1.3.25 | CFU_2489 | -
1D-myo-Inositol 1-phosphate phosphohydrolase | H2O + 1D-myo-inositol 1-phosphate(2-) ⇌ myo-inositol + phosphate | intracellular | 3.1.3.25 | CFU_2489 or MetaCyc_GJNH_2504_MONOMER | -
3-Oxopropanoate:NAD+ oxidoreductase (decarboxylating, CoA-acetylating) | CoA + 3-oxopropanoate + NAD(+) ⇌ NADH(2-) + CO(2) + acetyl-CoA(4-) | intracellular | 1.2.1.-, 1.2.1.18, 1.2.1.27 | CFU_0089 or CFU_2772 or CFU_4413 or MetaCyc_GJNH_89_MONOMER | -
3-Oxopropanoate:NADP+ oxidoreductase (decarboxylating, CoA-acetylating) | CO(2) + acetyl-CoA(4-) + NADPH ⇌ CoA + 3-oxopropanoate + NADP(+) | intracellular | 1.2.1.-, 1.2.1.18 | CFU_0089 or CFU_2772 or CFU_4413 | -
2-Deoxy-5-keto-D-gluconic acid 6-phosphate Dihydroxyacetone phosphate-lyase | 3-oxopropanoate + glycerone phosphate ⇌ 6-phosphonato-5-dehydro-2-deoxy-D-gluconate(3-) | intracellular | 4.1.2.13, 4.1.2.29 | MetaCyc_GJNH_3822_MONOMER | -
ATP:5-dehydro-2-deoxy-D-gluconate 6-phosphotransferase | H(+) + 6-phosphonato-5-dehydro-2-deoxy-D-gluconate(3-) + ADP ⇌ 5-dehydro-2-deoxy-D-gluconate + ATP | intracellular | 2.7.1.92 | CFU_1940 or MetaCyc_GJNH_1955_MONOMER or MetaCyc_GJNH_1952_MONOMER | -
5-Deoxy-glucuranate isomerase | 5-dehydro-2-deoxy-D-gluconate ⇌ 5-deoxy-D-glucuronate | intracellular | 5.3.1.-, 5.3.1.n1 | CFU_1943 | -
3D-(3,5/4)-Trihydroxycyclohexane-1,2-dione acylhydrolase (decyclizing) | H(+) + 3D-3,5/4-trihydroxycyclohexane-1,2-dione + H2O ⇌ H(+) + 5-deoxy-D-glucuronate | intracellular | 3.7.1.-, 3.7.1.n2 | CFU_1941 | -
D-chiro-inositol:NAD+ oxidoreductase | H(+) + NADH(2-) + 2D-2,3,5/4,6-pentahydroxycyclohexanone ⇌ 1D-chiro-inositol + NAD(+) | intracellular | 1.1.1.18, 1.1.1.n6 | CFU_1934 or CFU_1935 | -
1-Phosphatidyl-D-myo-inositol inositolphosphohydrolase | H2O + a 1-phosphatidyl-1D-myo-inositol ⇌ 1,2-diacyl-sn-glycerol + 1D-myo-inositol 1-phosphate(2-) | intracellular | 3.1.4.3, 4.6.1.13 | CFU_0030 or CFU_0341 or CFU_0674 or CFU_3159 | -
1-Phosphatidyl-1D-myo-inositol-4,5-bisphosphate inositoltrisphosphohydrolase | H2O + 1-phosphatidyl-1D-myo-inositol 3,4-bisphosphate ⇌ H(+) + 1D-myo-inositol 1,4,5-trisphosphate + 1,2-diacyl-sn-glycerol | intracellular | 3.1.4.11 | - | -
2,4,6/3,5-Pentahydroxycyclohexanone hydro-lyase | H(+) + 3D-3,5/4-trihydroxycyclohexane-1,2-dione + H2O ⇌ 2,4,6/3,5-pentahydroxycyclohexanone | intracellular | 4.2.1.44 | CFU_1942 | -

Subsystem: Inositol phosphate metabolism